Pathway: Pentose and glucuronate interconversions - Aminobacter aminovorans
KEGG pathway aak00040
Organism: Aminobacter aminovorans (Prokaryotes > Bacteria > Alphaproteobacteria > Aminobacter)
The steps and any description are KEGG's general ones. This genome's genes are matched to them by orthology.
Class: Metabolism > Carbohydrate metabolism

Reactions
- UDP-glucose <=> UDP-glucuronate. UDP-glucose + H2O + 2 NAD+ <=> UDP-glucuronate + 2 NADH + 2 H+ (R00286, EC 1.1.1.22). Catalysed by UDPglucose 6-dehydrogenase: AA2016_0823, AA2016_1051.
- D-Xylulose <=> D-Xylulose 5-phosphate. ATP + D-Xylulose <=> ADP + D-Xylulose 5-phosphate (R01639, EC 2.7.1.17). Catalysed by xylulokinase: AA2016_1872.
- D-Glucose 1-phosphate => UDP-glucose. UTP + D-Glucose 1-phosphate <=> Diphosphate + UDP-glucose (R00289, EC 2.7.7.9). Catalysed by UTP--glucose-1-phosphate uridylyltransferase: AA2016_1060, AA2016_2021.
- 3-Dehydro-L-gulonate => 3-Dehydro-L-gulonate 6-phosphate. 3-Dehydro-L-gulonate + ATP <=> 3-Dehydro-L-gulonate 6-phosphate + ADP (R07127, EC 2.7.1.53). Catalysed by L-xylulokinase: AA2016_1838.
- L-Xylulose <=> L-Xylulose 5-phosphate. ATP + L-Xylulose <=> ADP + L-Xylulose 5-phosphate (R01901, EC 2.7.1.53). Catalysed by L-xylulokinase: AA2016_1838.
- L-Xylulose <=> L-Lyxose (R01906, EC 5.3.1.-). Catalysed by L-rhamnose isomerase / sugar isomerase: AA2016_5522.
- D-Xylose => D-Xylonolactone. D-Xylose + NAD+ <=> D-Xylonolactone + NADH + H+ (R01429, EC 1.1.1.175). Catalysed by D-xylose 1-dehydrogenase: AA2016_2133.
- D-Xylonate <=> 2-Dehydro-3-deoxy-D-xylonate. D-Xylonate <=> 2-Dehydro-3-deoxy-D-xylonate + H2O (R02429, EC 4.2.1.82). Catalysed by xylonate dehydratase: AA2016_5368.
- 2,5-Dioxopentanoate => 2-Oxoglutarate. 2,5-Dioxopentanoate + NAD+ + H2O <=> 2-Oxoglutarate + NADH + H+ (R11768, EC 1.2.1.-). Catalysed by alpha-ketoglutaric semialdehyde dehydrogenase: AA2016_0330, AA2016_1188, AA2016_5544.
- D-Xylose <=> D-Xylulose (R01432, EC 5.3.1.5). Catalysed by xylose isomerase: AA2016_1874.
- 5-Dehydro-4-deoxy-D-glucuronate <=> (4S)-4,6-Dihydroxy-2,5-dioxohexanoate (R04383, EC 5.3.1.17). Catalysed by 4-deoxy-L-threo-5-hexosulose-uronate ketol-isomerase: AA2016_6065.
- 2-Dehydro-3-deoxy-D-gluconate <=> (4S)-4,6-Dihydroxy-2,5-dioxohexanoate. 2-Dehydro-3-deoxy-D-gluconate + NAD+ <=> (4S)-4,6-Dihydroxy-2,5-dioxohexanoate + NADH + H+ (R01542, EC 1.1.1.127). Catalysed by 2-dehydro-3-deoxy-D-gluconate 5-dehydrogenase: AA2016_6057.
- D-Ribulose 5-phosphate <=> D-Xylulose 5-phosphate (R01529, EC 5.1.3.1). Catalysed by ribulose-phosphate 3-epimerase: AA2016_0485.
- D-Ribulose <=> D-Ribulose 5-phosphate. ATP + D-Ribulose <=> ADP + D-Ribulose 5-phosphate (R01526, EC 2.7.1.47). Catalysed by D-ribulokinase: AA2016_0203; D-ribulokinase: AA2016_5520.
- D-Ribulose 1-phosphate <=> Glycerone phosphate + Glycolaldehyde (R12696, EC 4.1.2.17). Catalysed by L-fuculose-phosphate aldolase: AA2016_5524.
